Organism: Prasinoderma coloniale
Source: MapMan bin assignment (PLAZA 5.0)

Genes assigned to this bin (1):
- PRCOL_00000238

MapMan bin: Cell cycle organisation > organelle division > plastid division > regulatory protein (GC1/SulA)
Identifier: 13.6.1.5
Parent bin: Cell cycle organisation > organelle division > plastid division
